Malonyl-CoA biosynthesis in Kyrpidia spormannii

Class: Lipid metabolism. Proteins placed by automatic annotation (unreviewed entries).

Sub-pathway: malonyl-CoA from acetyl-CoA
Step 1 of 1: biotin carboxylase (EC 6.3.4.14). Genes: accC (CVV65_05085, A0A2K8N7H6)
  N(6)-biotinyl-L-lysyl-[protein] + hydrogencarbonate + ATP = N(6)-carboxybiotinyl-L-lysyl-[protein] + ADP + phosphate + H(+) [RHEA:13501]
Step 1 of 1: acetyl-CoA carboxytransferase (EC 2.1.3.15). Genes: accA (COOX1_2633, A0A2K8N8C0), accD (CVV65_12130, A0A2K8NAW6)
  N(6)-carboxybiotinyl-L-lysyl-[protein] + acetyl-CoA = N(6)-biotinyl-L-lysyl-[protein] + malonyl-CoA [RHEA:54728]
